Galactose metabolism in Rhodococcoides fascians

Class: Carbohydrate metabolism. Proteins placed by automatic annotation (unreviewed entries).

Member: UDP-glucose--hexose-1-phosphate uridylyltransferase (EC 2.7.7.12). Genes: galT (A3Q41_01442, A0A143QI90)
  alpha-D-galactose 1-phosphate + UDP-alpha-D-glucose = alpha-D-glucose 1-phosphate + UDP-alpha-D-galactose [RHEA:13989]
Member: UDP-glucose 4-epimerase (EC 5.1.3.2). Genes: galE_2 (A3Q41_03776, A0A143QRC3)
  UDP-alpha-D-glucose = UDP-alpha-D-galactose [RHEA:22168]
